Organism: Amaranthus hypochondriacus
Source: AhypochondriacusCyc enzyme list, placed on PMN pathways by enzyme name (computationally predicted pathway/genome database)

Steps:
1. H2O + β-D-fructose 2,6-bisphosphate => phosphate + β-D-fructofuranose 6-phosphate (EC 3.1.3.46)
   enzyme: fructose-2,6-bisphosphatase, encoded by AH004279, AH000111, AH004196, AH002487
   follows step 2
2. β-D-fructofuranose 6-phosphate + ATP => H+ + β-D-fructose 2,6-bisphosphate + ADP (EC 2.7.1.105)
   enzyme: fructose-6P, 2 kinase, encoded by AH004279, AH000111

Genes (4): AH004279, AH000111, AH004196, AH002487

The pathway described above is: fructose 2,6-bisphosphate biosynthesis

Identifier: PWY66-423
Pathway class: Metabolic Regulator Biosynthesis
Evidence in the reference record: computational

Summary (from the reference record of this pathway):
General Background Fructose-2,6-bisphosphate is a potent allosteric regulator with dual simultaneous functions. It is an activator of phosphofructokinase and an inhibitor of fructose-1,6-bisphosphatase, the key rate-limiting enzymes of glycolysis and gluconeogenesis, respectively [PMID 1657152, 8393580, 7574501]. In plants β-D-fructose 2,6-bisphosphate is a key regulator of primary carbohydrate metabolism in photosynthetic tissues [PMID 10899575]. An increased concentration of intracellular β-D-fructose 2,6-bisphosphate increases glycolytic flux, while at low concentrations of the metabolite, there is a net increase in gluconeogenic flux [PMID 12379646]. The metabolic role of β-D-fructose 2,6-bisphosphate has great potential for therapeutic intervention in type II diabetes [PMID 11165514]. About this Pathway Mammals and plants have bifunctional 6-phosphofructo-2-kinase/fructose-2,6-bisphosphatases (PFK/FBPases) that catalyze both the synthesis and degradation of β-D-fructose 2,6-bisphosphate due to two independent catalytic domains in a single polypeptide chain. The kinase domain is localized within the amino-terminal part of the enzyme, and the bisphosphatase domain is in the carboxy-terminal region [PMID 16839880].TIGAR, a novel p53-inducible protein, only catalyzes the dephosphorylation of β-D-fructose 2,6-bisphosphate. In fungi two different enzymes catalyze the two functions. It has been suggested that the primary role of the enzyme is protection against oxidative stress [PMID 16839880]. It increases flux through gluconeogenesis, which increases the isomerization of β-D-fructofuranose 6-phosphate to D-glucopyranose 6-phosphate. The latter metabolite is diverted into the pentose phosphate pathway resulting in the generation of NADPH required for glutathione-peroxide redox reactions and glutathione-glutaredoxin redox reactions and production of glutathione, an important anti-oxidant.
